EMBL GEMs Janibacter anophelis NBRC 107843: Methionine Metabolism
Organism: Janibacter anophelis NBRC 107843
18 reactions and 16 genes.
The model file names no subsystems; reactions are grouped by the subsystem or pathway that their identifiers have in BiGG, VMH, KEGG or MetaCyc, so a group may be only a fragment of its pathway.

1. Homoserine O trans acetylase, EC 2.3.1.31
   Acetyl-CoA + L-Homoserine ⇌ CoA + O Acetyl L homoserine  (cytosol)
   Genes: WP_068313113.1

2. O acetylhomoserine  thiol  lyase, EC 2.5.1.49
   Hydrogen sulfide + O Acetyl L homoserine → Acetate + H+ + L-Homocysteine  (cytosol)

3. Adenosylhomocysteinase, EC 3.3.1.1
   S-Adenosyl-L-homocysteine + H2O ⇌ Adenosine + L-Homocysteine  (cytosol)
   Genes: WP_068317917.1

4. Cystathionine beta synthase, EC 4.2.1.22
   L-Homocysteine + L-Serine → L-Cystathionine + H2O  (cytosol)
   Genes: WP_068319029.1

5. Cystathionine b-lyase, EC 4.4.1.8
   L-Cystathionine + H2O → L-Homocysteine + Ammonium + Pyruvate  (cytosol)
   Genes: WP_068312498.1 or WP_068312742.1 or WP_068319549.1

6. Homocysteine S-methyltransferase, EC 2.1.1.10
   S-Adenosyl-L-methionine + L-Homocysteine → S-Adenosyl-L-homocysteine + H+ + L-Methionine  (cytosol)
   Genes: WP_068315865.1

7. S-adenosylhomocysteine nucleosidase, EC 3.2.2.9
   S-Adenosyl-L-homocysteine + H2O → Adenine + S-Ribosyl-L-homocysteine  (cytosol)
   Genes: WP_068318953.1

8. Cytosine 5 methyltransferase, EC 2.1.1.37
   S-Adenosyl-L-methionine + Cytosine ⇌ S-Adenosyl-L-homocysteine + H+ + 5-Methylcytosine  (cytosol)

9. Methionine adenosyltransferase, EC 2.5.1.6
   ATP + H2O + L-Methionine → S-Adenosyl-L-methionine + Phosphate + Diphosphate  (cytosol)
   Genes: WP_068319803.1

10. Methionine oxidation (spontaneous)
   Hydrogen peroxide + L-Methionine → H2O + L-Methionine Sulfoxide  (cytosol)
   Genes: none (spontaneous)

11. L-methionine-S-oxide reductase, EC 1.8.4.14
   L-Methionine Sulfoxide + Reduced thioredoxin → H2O + L-Methionine + Oxidized thioredoxin  (cytosol)
   Genes: (WP_068313459.1 and WP_068318995.1) or (WP_068318995.1 and WP_068319336.1)

12. Methionine oxidation 2 (spontaneous)
   Hydrogen peroxide + L-Methionine → H2O + L-methionine-R-sulfoxide  (cytosol)
   Genes: none (spontaneous)

13. L-methionine-R-sulfoxide reductase, EC 1.8.4.14
   L-methionine-R-sulfoxide + Reduced thioredoxin → H2O + L-Methionine + Oxidized thioredoxin  (cytosol)
   Genes: WP_068319216.1

14. Methionine synthase, EC 2.1.1.13
   5-Methyltetrahydrofolate + L-Homocysteine → H+ + L-Methionine + 5,6,7,8-Tetrahydrofolate  (cytosol)
   Genes: WP_068315987.1

15. METS, EC 2.1.1.13
   5-Methyltetrahydrofolate + L-Homocysteine → L-Methionine + 5,6,7,8-Tetrahydrofolate  (cytosol)
   Genes: WP_068315987.1

16. Homoserine O-succinyltransferase, EC 2.3.1.46
   L-Homoserine + Succinyl-CoA → CoA + O-Succinyl-L-homoserine  (cytosol)

17. O-succinylhomoserine lyase (L-cysteine), EC 2.5.1.48
   L-Cysteine + O-Succinyl-L-homoserine → L-Cystathionine + H+ + Succinate  (cytosol)
   Genes: WP_068319013.1 and WP_084360194.1

18. O succinylhomoserine lyase  elimination   reversible, EC 4.2.99.9
   H2O + O-Succinyl-L-homoserine → 2-Oxobutanoate + H+ + Ammonium + Succinate  (cytosol)
   Genes: WP_068312498.1 or (WP_068319013.1 and WP_084360194.1)

Genes: WP_068317917.1, WP_068318953.1, WP_068312498.1, WP_068312742.1, WP_068319549.1, WP_068319029.1, WP_068315865.1, WP_068313113.1, WP_068319803.1, WP_068315987.1, WP_068313459.1, WP_068318995.1, WP_068319336.1, WP_068319216.1, WP_068319013.1, WP_084360194.1